L-histidine biosynthesis in Haloferax volcanii DS2

Class: Amino-acid biosynthesis. Proteins placed by automatic annotation (unreviewed entries).

Sub-pathway: L-histidine from 5-phospho-alpha-D-ribose 1-diphosphate
Step 1 of 9: ATP phosphoribosyltransferase (EC 2.4.2.17). Genes: hisG (HVO_0161, D4GZA5)
  1-(5-phospho-beta-D-ribosyl)-ATP + diphosphate = 5-phospho-alpha-D-ribose 1-diphosphate + ATP [RHEA:18473]
Step 2 of 9: phosphoribosyl-ATP diphosphatase (EC 3.6.1.31). Genes: hisE (HVO_0435, D4GRX6)
  1-(5-phospho-beta-D-ribosyl)-ATP + H2O = 1-(5-phospho-beta-D-ribosyl)-5'-AMP + diphosphate + H(+) [RHEA:22828]
Step 3 of 9: phosphoribosyl-AMP cyclohydrolase (EC 3.5.4.19). Genes: hisI (HVO_2992, D4GY83)
  1-(5-phospho-beta-D-ribosyl)-5'-AMP + H2O = 1-(5-phospho-beta-D-ribosyl)-5-[(5-phospho-beta-D-ribosylamino)methylideneamino]imidazole-4-carboxamide [RHEA:20049]
Step 4 of 9: 1-(5-phosphoribosyl)-5-[(5-phosphoribosylamino)methylideneamino]imidazole-4-carboxamide isomerase (EC 5.3.1.16). Genes: hisA (HVO_2988, D4GY74)
  1-(5-phospho-beta-D-ribosyl)-5-[(5-phospho-beta-D-ribosylamino)methylideneamino]imidazole-4-carboxamide = 5-[(5-phospho-1-deoxy-D-ribulos-1-ylimino)methylamino]-1-(5-phospho-beta-D-ribosyl)imidazole-4-carboxamide [RHEA:15469]
Step 5 of 9: imidazole glycerol-phosphate synthase (EC 4.3.2.10). Genes: hisF (HVO_1044, D4GVM0)
  5-[(5-phospho-1-deoxy-D-ribulos-1-ylimino)methylamino]-1-(5-phospho-beta-D-ribosyl)imidazole-4-carboxamide + L-glutamine = D-erythro-1-(imidazol-4-yl)glycerol 3-phosphate + 5-amino-1-(5-phospho-beta-D-ribosyl)imidazole-4-carboxamide + L-glutamate + H(+) [RHEA:24793]
Step 5 of 9: imidazole glycerol-phosphate synthase (EC 4.3.2.10); glutaminase (EC 3.5.1.2). Genes: hisH (HVO_0448, D4GRY9)
  5-[(5-phospho-1-deoxy-D-ribulos-1-ylimino)methylamino]-1-(5-phospho-beta-D-ribosyl)imidazole-4-carboxamide + L-glutamine = D-erythro-1-(imidazol-4-yl)glycerol 3-phosphate + 5-amino-1-(5-phospho-beta-D-ribosyl)imidazole-4-carboxamide + L-glutamate + H(+) [RHEA:24793]
  L-glutamine + H2O = L-glutamate + NH4(+) [RHEA:15889]
Step 6 of 9: imidazoleglycerol-phosphate dehydratase (EC 4.2.1.19). Genes: hisB (HVO_2986, D4GY70)
  D-erythro-1-(imidazol-4-yl)glycerol 3-phosphate = 3-(imidazol-4-yl)-2-oxopropyl phosphate + H2O [RHEA:11040]
Step 9 of 9: histidinol dehydrogenase (EC 1.1.1.23). Genes: hisD (HVO_2675, D4GV52)
  L-histidinol + 2 NAD(+) + H2O = L-histidine + 2 NADH + 3 H(+) [RHEA:20641]
